Glyoxylate and dicarboxylate metabolism - Novosphingobium capsulatum
KEGG pathway ncp00630
Organism: Novosphingobium capsulatum (Prokaryotes > Bacteria > Alphaproteobacteria > Novosphingobium)
The steps and any description are KEGG's general ones. This genome's genes are matched to them by orthology.
Only part of this genome's gene assignments is listed here.
Class: Metabolism > Carbohydrate metabolism

[Glyoxylate cycle (module M00012, complete in this genome)]
(1) Acetyl-CoA + Oxaloacetate <=> Citrate. Reaction R00351.
(2) Citrate <=> cis-Aconitate. Citrate <=> cis-Aconitate + H2O (R01325, EC 4.2.1.3). Catalysed by aconitate hydratase A / 2-methylisocitrate dehydratase: acnA (U0041_18435).
(3) cis-Aconitate <=> Isocitrate. Isocitrate <=> cis-Aconitate + H2O (R01900, EC 4.2.1.3). Catalysed by aconitate hydratase A / 2-methylisocitrate dehydratase: acnA.
(4) Isocitrate => Glyoxylate. Reaction R00479.
(5) Acetyl-CoA + Glyoxylate => (S)-Malate. Reaction R00472 or R00473 then R10612.
(6) (S)-Malate <=> Oxaloacetate. (S)-Malate + NAD+ <=> Oxaloacetate + NADH + H+ (R00342, EC 1.1.1.37). Catalysed by malate dehydrogenase: mdh (U0041_07265).

[Propanoyl-CoA metabolism, propanoyl-CoA => succinyl-CoA (module M00741, partly present)]
(1) Propanoyl-CoA => (S)-Methylmalonyl-CoA. Reaction R01859.
(2) (S)-Methylmalonyl-CoA => (R)-Methylmalonyl-CoA. (R)-Methylmalonyl-CoA <=> (S)-Methylmalonyl-CoA (R02765, EC 5.1.99.1). Catalysed by methylmalonyl-CoA/ethylmalonyl-CoA epimerase: mce (U0041_00805).
(3) (R)-Methylmalonyl-CoA <=> Succinyl-CoA (R00833, EC 5.4.99.2). Catalysed by methylmalonyl-CoA mutase: scpA (U0041_00810).

[Further reactions]
* Acetoacetyl-CoA => (R)-3-Hydroxybutanoyl-CoA. (R)-3-Hydroxybutanoyl-CoA + NADP+ <=> Acetoacetyl-CoA + NADPH + H+ (R01977, EC 1.1.1.36). Catalysed by acetoacetyl-CoA reductase: phbB (U0041_05045).
* (2S)-Ethylmalonyl-CoA <=> (2R)-Ethylmalonyl-CoA (R09979, EC 5.1.99.1). Catalysed by methylmalonyl-CoA/ethylmalonyl-CoA epimerase: mce.
* Hydrogen peroxide => Oxygen. 2 Hydrogen peroxide <=> Oxygen + 2 H2O (R00009, EC 1.11.1.6). Catalysed by catalase: U0041_09640.
* Glycine => L-Serine. 5,10-Methylenetetrahydrofolate + Glycine + H2O <=> Tetrahydrofolate + L-Serine (R00945, EC 2.1.2.1). Catalysed by glycine hydroxymethyltransferase: glyA (U0041_14080).
* Glycine => Ammonia. Glycine + Tetrahydrofolate + NAD+ <=> 5,10-Methylenetetrahydrofolate + Ammonia + CO2 + NADH + H+ (R01221, EC 1.4.1.27). Catalysed by glycine cleavage system P protein (glycine dehydrogenase) subunit 1: gcvPA (U0041_12335); dihydrolipoyl dehydrogenase: lpdA (U0041_07250), lpdA (U0041_13050); glycine cleavage system T protein (aminomethyltransferase): gcvT (U0041_12345); glycine cleavage system H protein: gcvH (U0041_12340).
* Formate <=> CO2. Formate + NAD+ <=> H+ + CO2 + NADH (R00519, EC 1.17.1.9). Catalysed by formate dehydrogenase major subunit: fdhF (U0041_00435).
* Acetate => Acetyl-CoA. ATP + Acetate + CoA <=> AMP + Diphosphate + Acetyl-CoA (R00235, EC 6.2.1.1). Catalysed by acetyl-CoA synthetase: acs (U0041_05795).
* 4-Hydroxy-2-oxoglutarate <=> Pyruvate + Glyoxylate (R00470, EC 4.1.3.42). Catalysed by 2-dehydro-3-deoxyphosphogluconate aldolase / (4S)-4-hydroxy-2-oxoglutarate aldolase: eda (U0041_08620).
* N-Formylderivatives => Formate. N-Formyl-L-glutamate + H2O <=> Formate + L-Glutamate (R00525, EC 3.5.1.68). Catalysed by N-formylglutamate deformylase: hutG (U0041_08225).
* N-Formylderivatives => Formate. 10-Formyltetrahydrofolate + H2O <=> Formate + Tetrahydrofolate (R00944, EC 3.5.1.10). Catalysed by formyltetrahydrofolate deformylase: purU (U0041_09965), purU (U0041_18130), purU (U0041_19305).

[Modules complete in this genome]
* Glyoxylate cycle (M00012)
